A KEGG organism pathway
Organism: Nocardioides mesophilus (Prokaryotes > Bacteria > Actinomycetota > Nocardioides)
Genes are placed on KEGG's reference pathway by orthology. The organism may not use every step.

## Reactions
* Toluene => o-Cresol. Toluene + Oxygen + NADH + H+ <=> o-Cresol + NAD+ + H2O (R03560, EC 1.14.13.243). Catalysed by phenol/toluene 2-monooxygenase (NADH) P2/A2: H9L09_04340.
* o-Cresol => 2,3-Dihydroxytoluene. o-Cresol + Oxygen + NADH + H+ <=> 2,3-Dihydroxytoluene + NAD+ + H2O (R03608, EC 1.14.13.243). Catalysed by phenol/toluene 2-monooxygenase (NADH) P2/A2: H9L09_04340.
* 3-Chloro-2-methyldienelactone => 3-Chloro-2-methylmaleylacetate. 3-Chloro-2-methyldienelactone + H2O <=> 3-Chloro-2-methylmaleylacetate (R09220, EC 3.1.1.45). Catalysed by carboxymethylenebutenolidase: H9L09_07015, H9L09_08405.
* 2-Chloro-5-methyl-cis-dienelactone => 2-Chloro-5-methylmaleylacetate. 2-Chloro-5-methyl-cis-dienelactone + H2O <=> 2-Chloro-5-methylmaleylacetate (R09222, EC 3.1.1.45). Catalysed by carboxymethylenebutenolidase: H9L09_07015, H9L09_08405.

This pathway is Toluene degradation - Nocardioides mesophilus.
KEGG pathway nmes00623
Class: Metabolism > Xenobiotics biodegradation and metabolism
